Organism: Cognaticolwellia beringensis. Proteins placed by automatic annotation (unreviewed entries).

Member: phosphatidylglycerol--prolipoprotein diacylglyceryl transferase (EC 2.5.1.145). Genes: lgt (B5D82_15895, A0A222GB38)
  L-cysteinyl-[prolipoprotein] + a 1,2-diacyl-sn-glycero-3-phospho-(1'-sn-glycerol) = an S-1,2-diacyl-sn-glyceryl-L-cysteinyl-[prolipoprotein] + sn-glycerol 1-phosphate + H(+) [RHEA:56712]

Pathway: lipoprotein biosynthesis (diacylglyceryl transfer) (protein modification) in Cognaticolwellia beringensis.
